Organism: Ovis aries

Receptors in cell-cell communication lists:
CNTFR: listed by ConnectomeDB2025; inferred from the human pair; PMID 11285233, 11294841
IL6ST: listed by ConnectomeDB2025; inferred from the human pair; PMID 10966616, 11285233
LIFR: listed by ConnectomeDB2025; inferred from the human pair; PMID 10966616, 11285233
SORL1: listed by ConnectomeDB2025; inferred from the human pair; PMID 26858303

Ligand: ENSOARG00020011455